L-arginine biosynthesis in Sinomonas humi

Class: Amino-acid biosynthesis. Proteins placed by automatic annotation (unreviewed entries).

Sub-pathway: N(2)-acetyl-L-ornithine from L-glutamate
Step 1 of 4: amino-acid N-acetyltransferase (EC 2.3.1.1); glutamate N-acetyltransferase (EC 2.3.1.35). Genes: argJ (LK10_19450, A0A0B2AFI7)
  L-glutamate + acetyl-CoA = N-acetyl-L-glutamate + CoA + H(+) [RHEA:24292]
  N(2)-acetyl-L-ornithine + L-glutamate = N-acetyl-L-glutamate + L-ornithine [RHEA:15349]
Step 2 of 4: acetylglutamate kinase (EC 2.7.2.8). Genes: argB (LK10_19445, A0A0B2ABI5)
  N-acetyl-L-glutamate + ATP = N-acetyl-L-glutamyl 5-phosphate + ADP [RHEA:14629]
Step 3 of 4: N-acetyl-gamma-glutamyl-phosphate reductase (EC 1.2.1.38). Genes: argC (LK10_19455, A0A0B2AFU4)
  N-acetyl-L-glutamate 5-semialdehyde + phosphate + NADP(+) = N-acetyl-L-glutamyl 5-phosphate + NADPH + H(+) [RHEA:21588]
Step 4 of 4: acetylornithine transaminase (EC 2.6.1.11). Genes: argD (LK10_19440, A0A0B2AAF1)
  N(2)-acetyl-L-ornithine + 2-oxoglutarate = N-acetyl-L-glutamate 5-semialdehyde + L-glutamate [RHEA:18049]

Sub-pathway: carbamoyl phosphate from bicarbonate
Step 1 of 1: carbamoyl-phosphate synthase (glutamine-hydrolyzing) (EC 6.3.5.5). Genes: carA (LK10_06165, A0A0B2AQM6)
  hydrogencarbonate + L-glutamine + 2 ATP + H2O = carbamoyl phosphate + L-glutamate + 2 ADP + phosphate + 2 H(+) [RHEA:18633]
  L-glutamine + H2O = L-glutamate + NH4(+) [RHEA:15889]

Sub-pathway: L-arginine from L-ornithine and carbamoyl phosphate
Step 2 of 3: argininosuccinate synthase (EC 6.3.4.5). Genes: argG (LK10_19420, A0A0B2AFI3)
  L-citrulline + L-aspartate + ATP = 2-(N(omega)-L-arginino)succinate + AMP + diphosphate + H(+) [RHEA:10932]
Step 3 of 3: argininosuccinate lyase (EC 4.3.2.1). Genes: argH (LK10_19415, A0A0B2ABH9)
  2-(N(omega)-L-arginino)succinate = fumarate + L-arginine [RHEA:24020]

Not placed at a step:
Other members. Genes: argR (LK10_19430, A0A0B2AFU0)
